# Taurine and hypotaurine metabolism - Desulfatibacillum aliphaticivorans
KEGG pathway dal00430
Organism: Desulfatibacillum aliphaticivorans (Prokaryotes > Bacteria > Thermodesulfobacteriota > Desulfatibacillum)
Projected from a reference pathway through KEGG orthologs, so not all of it need apply to this organism.
Class: Metabolism > Metabolism of other amino acids

## Reactions
  Acetyl phosphate <=> Acetate. ATP + Acetate <=> ADP + Acetyl phosphate (R00315, EC 2.7.2.1). Catalysed by acetate kinase: Dalk_3906, Dalk_4983.
  L-Cysteate => Taurine. L-Cysteate <=> Taurine + CO2 (R01682, EC 4.1.1.15). Catalysed by glutamate decarboxylase: Dalk_2570.
  Sulfoacetaldehyde => Acetyl phosphate + Sulfite. Sulfoacetaldehyde + Orthophosphate <=> Acetyl phosphate + Sulfite (R05651, EC 2.3.3.15). Catalysed by sulfoacetaldehyde acetyltransferase: Dalk_1400.
  L-Alanine <=> Pyruvate. L-Alanine + NAD+ + H2O <=> Pyruvate + Ammonia + NADH + H+ (R00396, EC 1.4.1.1). Catalysed by alanine dehydrogenase: Dalk_1068.
  3-Sulfino-L-alanine => Hypotaurine. 3-Sulfino-L-alanine <=> Hypotaurine + CO2 (R02466, EC 4.1.1.15). Catalysed by glutamate decarboxylase: Dalk_2570.
